Organism: Insolitispirillum peregrinum. Proteins placed by automatic annotation (unreviewed entries).

Sub-pathway: IMP from 5-formamido-1-(5-phospho-D-ribosyl)imidazole-4-carboxamide
Step 1 of 1: IMP cyclohydrolase (EC 3.5.4.10); phosphoribosylaminoimidazolecarboxamide formyltransferase (EC 2.1.2.3). Genes: purH (SAMN05421779_102504, A0A1N7JXA4)
  IMP + H2O = 5-formamido-1-(5-phospho-D-ribosyl)imidazole-4-carboxamide [RHEA:18445]
  (6R)-10-formyltetrahydrofolate + 5-amino-1-(5-phospho-beta-D-ribosyl)imidazole-4-carboxamide = 5-formamido-1-(5-phospho-D-ribosyl)imidazole-4-carboxamide + (6S)-5,6,7,8-tetrahydrofolate [RHEA:22192]

Sub-pathway: N(1)-(5-phospho-D-ribosyl)glycinamide from 5-phospho-alpha-D-ribose 1-diphosphate
Step 1 of 2: amidophosphoribosyltransferase (EC 2.4.2.14). Genes: purF (SAMN05421779_103336, A0A1N7LHR8)
  5-phospho-beta-D-ribosylamine + L-glutamate + diphosphate = 5-phospho-alpha-D-ribose 1-diphosphate + L-glutamine + H2O [RHEA:14905]
Step 2 of 2: phosphoribosylamine--glycine ligase (EC 6.3.4.13). Genes: purD (SAMN05421779_103169, A0A1N7L884)
  5-phospho-beta-D-ribosylamine + glycine + ATP = N(1)-(5-phospho-beta-D-ribosyl)glycinamide + ADP + phosphate + H(+) [RHEA:17453]

Sub-pathway: N(2)-formyl-N(1)-(5-phospho-D-ribosyl)glycinamide from N(1)-(5-phospho-D-ribosyl)glycinamide (10-formyl THF route)
Step 1 of 1: phosphoribosylglycinamide formyltransferase 1 (EC 2.1.2.2). Genes: purN (SAMN05421779_106108, A0A1N7P6L2)
  N(1)-(5-phospho-beta-D-ribosyl)glycinamide + (6R)-10-formyltetrahydrofolate = N(2)-formyl-N(1)-(5-phospho-beta-D-ribosyl)glycinamide + (6S)-5,6,7,8-tetrahydrofolate + H(+) [RHEA:15053]

Sub-pathway: N(2)-formyl-N(1)-(5-phospho-D-ribosyl)glycinamide from N(1)-(5-phospho-D-ribosyl)glycinamide (formate route)
Step 1 of 1: phosphoribosylglycinamide formyltransferase 2 (EC 6.3.1.21). Genes: purT (SAMN05421779_10659, A0A1N7P4V3)
  N(1)-(5-phospho-beta-D-ribosyl)glycinamide + formate + ATP = N(2)-formyl-N(1)-(5-phospho-beta-D-ribosyl)glycinamide + ADP + phosphate + H(+) [RHEA:24829]

Sub-pathway: 5-amino-1-(5-phospho-D-ribosyl)imidazole from N(2)-formyl-N(1)-(5-phospho-D-ribosyl)glycinamide
Step 1 of 2: phosphoribosylformylglycinamidine synthase (EC 6.3.5.3). Genes: purS (SAMN05421779_103398, A0A1N7LL56), purL (SAMN05421779_103396, A0A1N7LLD4)
  N(2)-formyl-N(1)-(5-phospho-beta-D-ribosyl)glycinamide + L-glutamine + ATP + H2O = 2-formamido-N(1)-(5-O-phospho-beta-D-ribosyl)acetamidine + L-glutamate + ADP + phosphate + H(+) [RHEA:17129]
Step 1 of 2: phosphoribosylformylglycinamidine synthase (EC 6.3.5.3); glutaminase (EC 3.5.1.2). Genes: purQ (SAMN05421779_103397, A0A1N7LL30)
  N(2)-formyl-N(1)-(5-phospho-beta-D-ribosyl)glycinamide + L-glutamine + ATP + H2O = 2-formamido-N(1)-(5-O-phospho-beta-D-ribosyl)acetamidine + L-glutamate + ADP + phosphate + H(+) [RHEA:17129]
  L-glutamine + H2O = L-glutamate + NH4(+) [RHEA:15889]
Step 2 of 2: phosphoribosylformylglycinamidine cyclo-ligase (EC 6.3.3.1). Genes: purM (SAMN05421779_106109, A0A1N7P6T1)
  2-formamido-N(1)-(5-O-phospho-beta-D-ribosyl)acetamidine + ATP = 5-amino-1-(5-phospho-beta-D-ribosyl)imidazole + ADP + phosphate + H(+) [RHEA:23032]

Sub-pathway: 5-amino-1-(5-phospho-D-ribosyl)imidazole-4-carboxylate from 5-amino-1-(5-phospho-D-ribosyl)imidazole (N5-CAIR route)
Step 1 of 2: 5-(carboxyamino)imidazole ribonucleotide synthase (EC 6.3.4.18). Genes: purK (SAMN05421779_101250, A0A1N7IK62)
  5-amino-1-(5-phospho-beta-D-ribosyl)imidazole + hydrogencarbonate + ATP = 5-carboxyamino-1-(5-phospho-D-ribosyl)imidazole + ADP + phosphate + 2 H(+) [RHEA:19317]
Step 2 of 2: 5-(carboxyamino)imidazole ribonucleotide mutase (EC 5.4.99.18). Genes: purE (SAMN05421779_101249, A0A1N7IK04)
  5-carboxyamino-1-(5-phospho-D-ribosyl)imidazole + H(+) = 5-amino-1-(5-phospho-D-ribosyl)imidazole-4-carboxylate [RHEA:13193]

Sub-pathway: 5-amino-1-(5-phospho-D-ribosyl)imidazole-4-carboxamide from 5-amino-1-(5-phospho-D-ribosyl)imidazole-4-carboxylate
Step 1 of 2: phosphoribosylaminoimidazolesuccinocarboxamide synthase (EC 6.3.2.6). Genes: purC (SAMN05421779_103399, A0A1N7LL91)
  5-amino-1-(5-phospho-D-ribosyl)imidazole-4-carboxylate + L-aspartate + ATP = (2S)-2-[5-amino-1-(5-phospho-beta-D-ribosyl)imidazole-4-carboxamido]succinate + ADP + phosphate + 2 H(+) [RHEA:22628]
Step 2 of 2: adenylosuccinate lyase (EC 4.3.2.2). Genes: SAMN05421779_103405 (A0A1N7LLG6)
  N(6)-(1,2-dicarboxyethyl)-AMP = fumarate + AMP [RHEA:16853]
  (2S)-2-[5-amino-1-(5-phospho-beta-D-ribosyl)imidazole-4-carboxamido]succinate = 5-amino-1-(5-phospho-beta-D-ribosyl)imidazole-4-carboxamide + fumarate [RHEA:23920]

Sub-pathway: formate from 10-formyl-5,6,7,8-tetrahydrofolate
Step 1 of 1: formyltetrahydrofolate deformylase (EC 3.5.1.10). Genes: purU (SAMN05421779_108118, A0A1N7PWM3)
  (6R)-10-formyltetrahydrofolate + H2O = (6S)-5,6,7,8-tetrahydrofolate + formate + H(+) [RHEA:19833]

Pathway: IMP biosynthesis via de novo pathway (purine metabolism) in Insolitispirillum peregrinum.
